Metabolic network rhea_BUCAI of Buchnera aphidicola subsp. Acyrthosiphon pisum (strain APS) (Acyrthosiphon pisum symbiotic bacterium): one group of reactions.

- methylenetetrahydrofolate reductase (NADH): NADH + (6R)-5,10-methylene-5,6,7,8-tetrahydrofolate + H(+) <=> (6S)-5-methyl-5,6,7,8-tetrahydrofolate + NAD(+) [generic compartment 1]. Genes: BU046
- methylenetetrahydrofolate dehydrogenase (NADP(+)): (6R)-5,10-methylene-5,6,7,8-tetrahydrofolate + NADP(+) <=> (6R)-5,10-methenyltetrahydrofolate + NADPH [generic compartment 1]. Genes: BU486
- dihydrofolate reductase: (6S)-5,6,7,8-tetrahydrofolate + NADP(+) <=> NADPH + H(+) + 7,8-dihydrofolate [generic compartment 1]. Genes: BU143

Group: Oxidoreductases: acting on the CH-NH group of donors (EC 1.5)
